# Folate biosynthesis - Moraxella bovis
KEGG pathway mboi00790
Organism: Moraxella bovis (Prokaryotes > Bacteria > other Gammaproteobacteria > Moraxella)
Genes are placed on KEGG's reference pathway by orthology. The organism may not use every step.
Class: Metabolism > Metabolism of cofactors and vitamins

PreQ1 biosynthesis, GTP => 7-Aminomethyl-7-deazaguanine (module M00988, complete in this genome):
1) GTP => Formamidopyrimidine nucleoside triphosphate. GTP + H2O <=> Formamidopyrimidine nucleoside triphosphate (R00428, EC 3.5.4.16). Catalysed by GTP cyclohydrolase IA: folE (DQF64_10120).
2) Formamidopyrimidine nucleoside triphosphate => 2,5-Diaminopyrimidine nucleoside triphosphate. Formamidopyrimidine nucleoside triphosphate + H2O <=> 2,5-Diaminopyrimidine nucleoside triphosphate + Formate (R05046, EC 3.5.4.16). Catalysed by GTP cyclohydrolase IA: folE.
3) 2,5-Diaminopyrimidine nucleoside triphosphate <=> 2,5-Diamino-6-(5'-triphosphoryl-3',4'-trihydroxy-2'-oxopentyl)-amino-4-oxopyrimidine (R05048, EC 3.5.4.16). Catalysed by GTP cyclohydrolase IA: folE.
4) 2,5-Diamino-6-(5'-triphosphoryl-3',4'-trihydroxy-2'-oxopentyl)-amino-4-oxopyrimidine => 7,8-Dihydroneopterin 3'-triphosphate. 7,8-Dihydroneopterin 3'-triphosphate + H2O <=> 2,5-Diamino-6-(5'-triphosphoryl-3',4'-trihydroxy-2'-oxopentyl)-amino-4-oxopyrimidine (R04639, EC 3.5.4.16). Catalysed by GTP cyclohydrolase IA: folE.
5) 7,8-Dihydroneopterin 3'-triphosphate => 6-Carboxy-5,6,7,8-tetrahydropterin. 7,8-Dihydroneopterin 3'-triphosphate + H2O <=> 6-Carboxy-5,6,7,8-tetrahydropterin + Acetaldehyde + Triphosphate (R09959, EC 4.1.2.50). Catalysed by 6-pyruvoyltetrahydropterin/6-carboxytetrahydropterin synthase: DQF64_08435.
6) 6-Carboxy-5,6,7,8-tetrahydropterin => 7-Carboxy-7-carbaguanine. 6-Carboxy-5,6,7,8-tetrahydropterin <=> 7-Carboxy-7-carbaguanine + Ammonia (R10002, EC 4.3.99.3). Catalysed by 7-carboxy-7-deazaguanine synthase: DQF64_03270.
7) 7-Carboxy-7-carbaguanine => 7-Cyano-7-carbaguanine. 2 ATP + Ammonia + 7-Carboxy-7-carbaguanine <=> 2 AMP + 2 Diphosphate + 7-Cyano-7-carbaguanine (R09978, EC 6.3.4.20). Catalysed by 7-cyano-7-deazaguanine synthase: queC (DQF64_08370).
8) 7-Cyano-7-carbaguanine => 7-Aminomethyl-7-carbaguanine. 7-Aminomethyl-7-carbaguanine + 2 NADP+ <=> 7-Cyano-7-carbaguanine + 2 NADPH + 2 H+ (R07605, EC 1.7.1.13). Catalysed by 7-cyano-7-deazaguanine reductase: DQF64_03455.

Molybdenum cofactor biosynthesis, GTP => molybdenum cofactor (module M00880, complete in this genome):
1) GTP => (8S)-3',8-Cyclo-7,8-dihydroguanosine 5'-triphosphate. GTP + S-Adenosyl-L-methionine + Reduced acceptor <=> (8S)-3',8-Cyclo-7,8-dihydroguanosine 5'-triphosphate + 5'-Deoxyadenosine + L-Methionine + Acceptor (R09394, EC 4.1.99.22). Catalysed by GTP 3',8-cyclase: DQF64_06840.
2) (8S)-3',8-Cyclo-7,8-dihydroguanosine 5'-triphosphate => Precursor Z. (8S)-3',8-Cyclo-7,8-dihydroguanosine 5'-triphosphate + H2O <=> Precursor Z + Diphosphate (R11372, EC 4.6.1.17). Catalysed by cyclic pyranopterin monophosphate synthase: moaC (DQF64_06860).
3) Precursor Z => Molybdopterin. Precursor Z + 2 Thiocarboxy-[sulfur-carrier protein] <=> Molybdopterin + 2 Sulfur-carrier protein (R09395, EC 2.8.1.12). Catalysed by molybdopterin synthase catalytic subunit: DQF64_06870.
4) Molybdopterin => Adenylated molybdopterin. ATP + Molybdopterin <=> Diphosphate + Adenylated molybdopterin (R09726, EC 2.7.7.75). Catalysed by molybdopterin adenylyltransferase: moaB (DQF64_06850).
5) Adenylated molybdopterin => Molybdoenzyme molybdenum cofactor. Adenylated molybdopterin + Molybdate <=> Molybdoenzyme molybdenum cofactor + AMP + H2O (R09735, EC 2.10.1.1). Catalysed by molybdopterin molybdotransferase: DQF64_06825.

Tetrahydrofolate biosynthesis, GTP => THF (module M00126, partly present):
1) GTP => Formamidopyrimidine nucleoside triphosphate. Reaction R00428 (folE), as in step 1 of module M00988.
2) Formamidopyrimidine nucleoside triphosphate => 2,5-Diaminopyrimidine nucleoside triphosphate. Reaction R05046 (folE), as in step 2 of module M00988.
3) 2,5-Diaminopyrimidine nucleoside triphosphate => 2,5-Diamino-6-(5'-triphosphoryl-3',4'-trihydroxy-2'-oxopentyl)-amino-4-oxopyrimidine. Reaction R05048 (folE), as in step 3 of module M00988.
4) 2,5-Diamino-6-(5'-triphosphoryl-3',4'-trihydroxy-2'-oxopentyl)-amino-4-oxopyrimidine => 7,8-Dihydroneopterin 3'-triphosphate. Reaction R04639 (folE), as in step 4 of module M00988.
5) 7,8-Dihydroneopterin 3'-triphosphate => Dihydroneopterin phosphate. Reaction R04638. No gene is listed for this step.
6) Dihydroneopterin phosphate => 7,8-Dihydroneopterin. Reaction R04621. No gene is listed for this step.
7) 7,8-Dihydroneopterin => 6-(Hydroxymethyl)-7,8-dihydropterin. 7,8-Dihydroneopterin <=> Glycolaldehyde + 6-(Hydroxymethyl)-7,8-dihydropterin (R03504, EC 4.1.2.25). Catalysed by 7,8-dihydroneopterin aldolase/epimerase/oxygenase: folB (DQF64_04045).
8) 6-(Hydroxymethyl)-7,8-dihydropterin => 6-Hydroxymethyl-7,8-dihydropterin diphosphate. ATP + 6-(Hydroxymethyl)-7,8-dihydropterin <=> AMP + 6-Hydroxymethyl-7,8-dihydropterin diphosphate (R03503, EC 2.7.6.3). Catalysed by 2-amino-4-hydroxy-6-hydroxymethyldihydropteridine diphosphokinase: folK (DQF64_00340).
9) From the product of step 7: 6-(Hydroxymethyl)-7,8-dihydropterin => Dihydropteroate. 6-(Hydroxymethyl)-7,8-dihydropterin + 4-Aminobenzoate <=> Dihydropteroate + H2O (R03066, EC 2.5.1.15). Catalysed by dihydropteroate synthase: folP (DQF64_06390).
10) From the product of step 8: 6-Hydroxymethyl-7,8-dihydropterin diphosphate => Dihydropteroate. 6-Hydroxymethyl-7,8-dihydropterin diphosphate + 4-Aminobenzoate <=> Diphosphate + Dihydropteroate (R03067, EC 2.5.1.15). Catalysed by dihydropteroate synthase: folP.
11) Dihydropteroate => Dihydrofolate. ATP + Dihydropteroate + L-Glutamate <=> ADP + Orthophosphate + Dihydrofolate (R02237, EC 6.3.2.12, 6.3.2.17). Catalysed by dihydrofolate synthase / folylpolyglutamate synthase: DQF64_11365.
12) Dihydrofolate <=> Tetrahydrofolate. Tetrahydrofolate + NAD+ <=> Dihydrofolate + NADH + H+ (R00936, EC 1.5.1.3). Catalysed by dihydrofolate reductase: DQF64_11095. Alternatively: Tetrahydrofolate + NADP+ <=> Dihydrofolate + NADPH + H+ (R00939, EC 1.5.1.3). Catalysed by dihydrofolate reductase: DQF64_11095.

Further reactions:
GTP => 2,5-Diamino-6-(5-phospho-D-ribosylamino)pyrimidin-4(3H)-one. GTP + 4 H2O <=> Formate + 2,5-Diamino-6-(5-phospho-D-ribosylamino)pyrimidin-4(3H)-one + 2 Orthophosphate (R00425, EC 3.5.4.25). Catalysed by GTP cyclohydrolase II: ribA (DQF64_03660); 3,4-dihydroxy 2-butanone 4-phosphate synthase / GTP cyclohydrolase II: ribB (DQF64_02130).
7,8-Dihydroneopterin 3'-triphosphate => 6-Pyruvoyltetrahydropterin. 7,8-Dihydroneopterin 3'-triphosphate <=> 6-Pyruvoyltetrahydropterin + Triphosphate (R04286, EC 4.2.3.12). Catalysed by 6-pyruvoyltetrahydropterin/6-carboxytetrahydropterin synthase: DQF64_08435.
7,8-Dihydroneopterin => 7,8-Dihydroxanthopterin. 7,8-Dihydroneopterin + Oxygen <=> 7,8-Dihydroxanthopterin + Formate + Glycolaldehyde (R11037, EC 1.13.11.81). Catalysed by 7,8-dihydroneopterin aldolase/epimerase/oxygenase: folB.
7,8-Dihydroneopterin <=> 7,8-Dihydromonapterin (R11073, EC 5.1.99.8). Catalysed by 7,8-dihydroneopterin aldolase/epimerase/oxygenase: folB.
Dihydrofolate <=> Folate. Dihydrofolate + NAD+ <=> Folate + NADH + H+ (R02235, EC 1.5.1.3). Catalysed by dihydrofolate reductase: DQF64_11095.
Folate => Tetrahydrofolate. Tetrahydrofolate + 2 NAD+ <=> Folate + 2 NADH + 2 H+ (R00937, EC 1.5.1.3). Catalysed by dihydrofolate reductase: DQF64_11095.
Tetrahydrofolate <=> THF-L-glutamate. ATP + Tetrahydrofolate + L-Glutamate <=> ADP + Orthophosphate + THF-L-glutamate (R00942, EC 6.3.2.17). Catalysed by dihydrofolate synthase / folylpolyglutamate synthase: DQF64_11365.
Folate => Tetrahydrofolate. Tetrahydrofolate + 2 NADP+ <=> Folate + 2 NADPH + 2 H+ (R00940, EC 1.5.1.3). Catalysed by dihydrofolate reductase: DQF64_11095.
Dihydrofolate <=> Folate. Dihydrofolate + NADP+ <=> Folate + NADPH + H+ (R02236, EC 1.5.1.3). Catalysed by dihydrofolate reductase: DQF64_11095.
4a-Hydroxytetrahydrobiopterin => Dihydrobiopterin. 4a-Hydroxytetrahydrobiopterin <=> Dihydrobiopterin + H2O (R04734, EC 4.2.1.96). Catalysed by 4a-hydroxytetrahydrobiopterin dehydratase: DQF64_14245.
7,8-Dihydrobiopterin => Tetrahydrobiopterin. Tetrahydrobiopterin + NADP+ <=> 7,8-Dihydrobiopterin + NADPH + H+ (R11765, EC 1.5.1.3, 1.5.1.33). Catalysed by dihydrofolate reductase: DQF64_11095; pteridine reductase: DQF64_10765.
Molybdoenzyme molybdenum cofactor => Guanylyl molybdenum cofactor. Molybdoenzyme molybdenum cofactor + GTP <=> Guanylyl molybdenum cofactor + Diphosphate (R11581, EC 2.7.7.77). Catalysed by molybdenum cofactor guanylyltransferase: DQF64_06855.
Chorismate => 4-Amino-4-deoxychorismate. Chorismate + L-Glutamine <=> 4-Amino-4-deoxychorismate + L-Glutamate (R01716, EC 2.6.1.85). Catalysed by para-aminobenzoate synthetase component I: DQF64_13365.
4-Amino-4-deoxychorismate => 4-Aminobenzoate. 4-Amino-4-deoxychorismate <=> 4-Aminobenzoate + Pyruvate (R05553, EC 4.1.3.38). Catalysed by 4-amino-4-deoxychorismate lyase: DQF64_04200.
Biopterin => Tetrahydrobiopterin. Tetrahydrobiopterin + 2 NADP+ <=> Biopterin + 2 NADPH + 2 H+ (R01812, EC 1.5.1.33). Catalysed by pteridine reductase: DQF64_10765.
Biopterin => 7,8-Dihydrobiopterin. 7,8-Dihydrobiopterin + NADP+ <=> Biopterin + NADPH + H+ (R12644, EC 1.5.1.33). Catalysed by pteridine reductase: DQF64_10765.
THF-polyglutamate <=> THF-polyglutamate. ATP + THF-polyglutamate(n) + L-Glutamate <=> ADP + Orthophosphate + THF-polyglutamate(n+1) (R04241, EC 6.3.2.17). Catalysed by dihydrofolate synthase / folylpolyglutamate synthase: DQF64_11365.

Modules complete in this genome:
Molybdenum cofactor biosynthesis, GTP => molybdenum cofactor (M00880)
PreQ1 biosynthesis, GTP => 7-Aminomethyl-7-deazaguanine (M00988)
